Prostaglandin biosynthesis in Aphis craccivora

Class: Lipid metabolism. Proteins placed by automatic annotation (unreviewed entries).

Member: prostaglandin-E synthase (EC 5.3.99.3). Genes: FWK35_00012454 (A0A6G0Z5D4)
  prostaglandin H2 = prostaglandin E2 [RHEA:12893]
  prostaglandin H2 = (12S)-hydroxy-(5Z,8E,10E)-heptadecatrienoate + malonaldehyde [RHEA:48644]
